DTDP-L-rhamnose biosynthesis in Streptomyces fungicidicus

Class: Carbohydrate biosynthesis. Proteins placed by automatic annotation (unreviewed entries).

Member: dTDP-4-dehydrorhamnose 3,5-epimerase (EC 5.1.3.13). Genes: rfbC (CNQ36_11810, A0A494UNF3), rfbC (CNQ36_29560, A0A494UUS4)
  dTDP-4-dehydro-6-deoxy-alpha-D-glucose = dTDP-4-dehydro-beta-L-rhamnose [RHEA:16969]
Other members. Genes: rfbD (CNQ36_11815, A0A494UZR4)
